A KEGG organism pathway
Organism: Marinobacter flavimaris (Prokaryotes > Bacteria > other Gammaproteobacteria > Marinobacter)
The steps and any description are KEGG's general ones. This genome's genes are matched to them by orthology.
Only part of this genome's gene assignments is listed here.

## Genes
ACGK9W_06035: isocitrate/isopropylmalate family dehydrogenase [K00031; EC 1.1.1.42]
nudC (ACGK9W_01335): NAD+ diphosphatase [K03426; EC 3.6.1.22]
sodB (ACGK9W_09390): superoxide dismutase, Fe-Mn family [K04564; EC 1.15.1.1]

The pathway described above: Peroxisome - Marinobacter flavimaris
KEGG pathway mfli04146
Class: Cellular Processes > Transport and catabolism

Peroxisomes are essential organelles that play a key role in redox signalling and lipid homeostasis. They contribute to many crucial metabolic processes such as fatty acid oxidation, biosynthesis of ether lipids and free radical detoxification. The biogenesis of peroxisomes starts with the early peroxins PEX3, PEX16 and PEX19 and proceeds via several steps. The import of membrane proteins into peroxisomes needs PEX19 for recognition, targeting and insertion via docking at PEX3. Matrix proteins in the cytosol are recognized by peroxisomal targeting signals (PTS) and transported to the docking complex at the peroxisomal membrane. Peroxisomes' deficiencies lead to severe and often fatal inherited peroxisomal disorders (PD). PDs are usually classified in two groups. The first group is disorders of peroxisome biogenesis which include Zellweger syndrome, and the second group is single peroxisomal enzyme deficiencies.
